Siroheme biosynthesis in Arcobacter acticola

Class: Porphyrin-containing compound metabolism. Proteins placed by automatic annotation (unreviewed entries).

Other members. Genes: cysG (AACT_0550, A0A6M8EGL5)
